Protein lipoylation via endogenous pathway in Xanthomarina gelatinilytica

Class: Protein modification. Proteins placed by automatic annotation (unreviewed entries).

Sub-pathway: protein N(6)-(lipoyl)lysine from octanoyl-[acyl-carrier-protein]
Step 1 of 2: lipoyl(octanoyl) transferase (EC 2.3.1.181). Genes: lipB (D778_00676, M7N7H4)
  octanoyl-[ACP] + L-lysyl-[protein] = N(6)-octanoyl-L-lysyl-[protein] + holo-[ACP] + H(+) [RHEA:17665]
Step 2 of 2: lipoyl synthase (EC 2.8.1.8). Genes: lipA (D778_00764, M7MHB2)
  [[Fe-S] cluster scaffold protein carrying a second [4Fe-4S](2+) cluster] + N(6)-octanoyl-L-lysyl-[protein] + 2 oxidized [2Fe-2S]-[ferredoxin] + 2 S-adenosyl-L-methionine + 4 H(+) = [[Fe-S] cluster scaffold protein] + N(6)-[(R)-dihydrolipoyl]-L-lysyl-[protein] + 4 Fe(3+) + 2 hydrogen sulfide + 2 5'-deoxyadenosine + 2 L-methionine + 2 reduced [2Fe-2S]-[ferredoxin] [RHEA:16585]
